A KEGG organism pathway
Organism: Ceratina calcarata (carpenter bee) (Eukaryotes > Animals > Insects > Hymenoptera)
Projected from a reference pathway through KEGG orthologs, so not all of it need apply to this organism.

Reactions:
4,4-Dimethyl-5alpha-cholesta-8,14,24-trien-3beta-ol => 14-Demethyllanosterol. 14-Demethyllanosterol + NADP+ <=> 4,4-Dimethyl-5alpha-cholesta-8,14,24-trien-3beta-ol + NADPH + H+ (R05639, EC 1.3.1.70). Catalysed by Delta14-sterol reductase (lamin-B receptor): LBR (108623685).
Cholesterol <=> Cholesterol ester. Acyl-CoA + Cholesterol <=> CoA + Cholesterol ester (R01461, EC 2.3.1.26). Catalysed by sterol O-acyltransferase: 108625512.
Cholesterol ester => Cholesterol. Cholesterol ester + H2O <=> Cholesterol + Fatty acid (R01462, EC 3.1.1.13). Catalysed by lysosomal acid lipase/cholesteryl ester hydrolase: 108623436, 108624350, 108628401, 108629295, 108630168, 108630295, 108631377.

The pathway described above: Steroid biosynthesis - Ceratina calcarata (carpenter bee)
KEGG pathway ccal00100
Class: Metabolism > Lipid metabolism
